Organism: Desulforamulus reducens MI-1. Proteins placed by automatic annotation (unreviewed entries).

Sub-pathway: L-serine from 3-phospho-D-glycerate
Step 1 of 3: phosphoglycerate dehydrogenase (EC 1.1.1.95); 2-oxoglutarate reductase (EC 1.1.1.399). Genes: Dred_0014 (A4J0G3)
  (2R)-3-phosphoglycerate + NAD(+) = 3-phosphooxypyruvate + NADH + H(+) [RHEA:12641]
  (R)-2-hydroxyglutarate + NAD(+) = 2-oxoglutarate + NADH + H(+) [RHEA:49612]

Pathway: L-serine biosynthesis (amino-acid biosynthesis) in Desulforamulus reducens MI-1.
